Organism: Syntrophobacter fumaroxidans MPOB. Proteins placed by automatic annotation (unreviewed entries).

Member: apolipoprotein N-acyltransferase (EC 2.3.1.269). Genes: lnt (Sfum_0723, A0LG69)
  N-terminal S-1,2-diacyl-sn-glyceryl-L-cysteinyl-[lipoprotein] + a glycerophospholipid = N-acyl-S-1,2-diacyl-sn-glyceryl-L-cysteinyl-[lipoprotein] + a 2-acyl-sn-glycero-3-phospholipid + H(+) [RHEA:48228]

Pathway: lipoprotein biosynthesis (N-acyl transfer) (protein modification) in Syntrophobacter fumaroxidans MPOB.
